Vitamin B12 metabolism in Flavobacterium frigidarium
Subsystem of Flavobacterium_frigidarium_A4_bc51_testmultiplegenomes (TheMEMOLab/SalmonMicrobialGenomeAtlas_SMGA), a genome-scale metabolic model of Flavobacterium frigidarium. It holds 12 reactions and 5 genes.

1. Cobinamide adenyltransferase (CBIAT), EC 2.5.1.17
   ATP + Cobinamide + proton ⇌ Adenosyl cobinamide + triphosphate(5-)  (cytosol)
   Genes: Flavobacterium_frigidarium_A4_bc51__testmultiplegenomes.RAST.CDS.3279

2. Adenosyl cobinamide kinase (ADOCBIK), EC 2.7.1.156
   Adenosyl cobinamide + ATP → Adenosyl cobinamide phosphate + ADP + proton  (cytosol)

3. Adenosyl cobinamide phosphate guanyltransferase (ACBIPGT), EC 2.7.7.62
   Adenosyl cobinamide phosphate + GTP + proton → Adenosine-GDP-cobinamide + Diphosphate  (cytosol)

4. Adenosylcobalamin 5-phosphate synthase (ADOCBLS), EC 2.7.8.26
   Adenosine-GDP-cobinamide + N1-(alpha-D-ribosyl)-5,6-dimethylbenzimidazole → Adenosylcobalamin + GMP + proton  (cytosol)

5. cob(I)alamin adenosyltransferase (CBLAT), EC 2.5.1.17
   ATP + Cob(I)alamin + proton ⇌ Adenosylcobalamin + triphosphate(5-)  (cytosol)
   Genes: Flavobacterium_frigidarium_A4_bc51__testmultiplegenomes.RAST.CDS.3279

6. Oxygen Independent coproporphyrinogen-III oxidase (CPPPGO2), EC 1.3.98.3, 1.3.99.22
   2 S-Adenosyl-L-methionine + Coproporphyrinogen III → 2 Carbon dioxide + 2 5-Deoxyadenosine + 2 L-methionine + Protoporphyrinogen IX  (cytosol)
   Genes: Flavobacterium_frigidarium_A4_bc51__testmultiplegenomes.RAST.CDS.106

7. cob(I)yrinic acid a,c-diamide adenosyltransferase (CYRDAAT), EC 2.5.1.17
   ATP + Cob(I)yrinate a,c diamide + proton → Adenosyl cobyrinate diamide + triphosphate(5-)  (cytosol)
   Genes: Flavobacterium_frigidarium_A4_bc51__testmultiplegenomes.RAST.CDS.3279

8. alpha-ribazole 5-phosphate phosphatase (RZ5PP), EC 3.1.3.73
   N1-(5-Phospho-alpha-D-ribosyl)-5,6-dimethylbenzimidazole + Water → hydrogenphosphate + N1-(alpha-D-ribosyl)-5,6-dimethylbenzimidazole  (cytosol)

9. S adenosyl L methionine uroporphyrinogen III C methyltransferase (UPP3MT3)
   S-Adenosyl-L-methionine + Uroporphyrinogen III ⇌ S-Adenosyl-L-homocysteine + proton + Precorrin 1  (cytosol)
   Genes: Flavobacterium_frigidarium_A4_bc51__testmultiplegenomes.RAST.CDS.1919 or Flavobacterium_frigidarium_A4_bc51__testmultiplegenomes.RAST.CDS.1363

10. S adenosyl L methionine precorrin 1 C methyltransferase (P1CM)
   S-Adenosyl-L-methionine + Precorrin 1 ⇌ S-Adenosyl-L-homocysteine + dihydrosirohydrochlorin  (cytosol)
   Genes: Flavobacterium_frigidarium_A4_bc51__testmultiplegenomes.RAST.CDS.1363 or Flavobacterium_frigidarium_A4_bc51__testmultiplegenomes.RAST.CDS.1919

11. sirohydrochlorin dehydrogenase (NAD) (SHCHD2), EC 1.3.1.76
   dihydrosirohydrochlorin + Nicotinamide adenine dinucleotide → proton + Nicotinamide adenine dinucleotide - reduced + sirohydrochlorin  (cytosol)
   Genes: Flavobacterium_frigidarium_A4_bc51__testmultiplegenomes.RAST.CDS.1918

12. sirohydrochlorin ferrochelatase (SHCHF), EC 4.99.1.4
   Fe2+ + sirohydrochlorin → 3 proton + Siroheme  (cytosol)
   Genes: Flavobacterium_frigidarium_A4_bc51__testmultiplegenomes.RAST.CDS.1918

Genes: Flavobacterium_frigidarium_A4_bc51__testmultiplegenomes.RAST.CDS.3279, Flavobacterium_frigidarium_A4_bc51__testmultiplegenomes.RAST.CDS.106, Flavobacterium_frigidarium_A4_bc51__testmultiplegenomes.RAST.CDS.1363, Flavobacterium_frigidarium_A4_bc51__testmultiplegenomes.RAST.CDS.1919, Flavobacterium_frigidarium_A4_bc51__testmultiplegenomes.RAST.CDS.1918